DUMP biosynthesis in Microvirga brassicacearum

Class: Pyrimidine metabolism. Proteins placed by automatic annotation (unreviewed entries).

Sub-pathway: dUMP from dCTP (dUTP route)
Step 2 of 2: dUTP diphosphatase (EC 3.6.1.23). Genes: dut (FEZ63_05045, A0A5N3PF78)
  dUTP + H2O = dUMP + diphosphate + H(+) [RHEA:10248]
